Propanoate degradation in Pedococcus badiiscoriae

Class: Organic acid metabolism. Proteins placed by automatic annotation (unreviewed entries).

Member: 3-isopropylmalate dehydratase (EC 4.2.1.33). Genes: leuC (BJ986_000467, A0A852WBF6)
  (2R,3S)-3-isopropylmalate = (2S)-2-isopropylmalate [RHEA:32287]
Other members. Genes: BJ986_003190 (A0A852WHI9)
